Protein biosynthesis > mRNA quality control > NMD Nonsense-Mediated Decay > SMG1C protein kinase complex
Setaria italica, MapMan bin assignment (PLAZA 5.0)

Identifier: 17.3.2.2
Parent bin: Protein biosynthesis > mRNA quality control > NMD Nonsense-Mediated Decay
Child terms with annotated genes: Protein biosynthesis > mRNA quality control > NMD Nonsense-Mediated Decay > SMG1C protein kinase complex > kinase component SMG1 (1); Protein biosynthesis > mRNA quality control > NMD Nonsense-Mediated Decay > SMG1C protein kinase complex > component SMG8 (1); Protein biosynthesis > mRNA quality control > NMD Nonsense-Mediated Decay > SMG1C protein kinase complex > component SMG9 (1)

Protein biosynthesis > mRNA quality control > NMD Nonsense-Mediated Decay > SMG1C protein kinase complex > kinase component SMG1 (1):
- Seita.9G099800

Protein biosynthesis > mRNA quality control > NMD Nonsense-Mediated Decay > SMG1C protein kinase complex > component SMG8 (1):
- Seita.1G372700

Protein biosynthesis > mRNA quality control > NMD Nonsense-Mediated Decay > SMG1C protein kinase complex > component SMG9 (1):
- Seita.4G011400
